One subsystem of Rhodotorula sp. strain JG-1b (RamanLab/Metabolic-Modelling-of-the-ISS-Microbiome), a genome-scale metabolic model of Rhodotorula sp.: 25 reactions and 19 genes.
The model file names no subsystems; reactions are grouped by the subsystem or pathway that their identifiers have in BiGG, VMH, KEGG or MetaCyc, so a group may be only a fragment of its pathway.

reaction | equation | compartment | EC | gene rule | PMID
L 4 hydroxyglutamate semialdehyde dehydrogenase mitochondrial | L-4-Hydroxyglutamatesemialdehyde + H2O + NAD ⇌ (2S,4R)-2-amino-4-hydroxypentanedioate + 2 H+ + NADH | m0 | 1.5.1.12 | RHOSPDRAFT_32603 | -
ornithine carbamoyltransferase irreversible | Carbamoylphosphate + 2,5-Diaminopentanoate → Citrulline + H+ + Phosphate | cytosol | 2.1.3.3 | RHOSPDRAFT_29417 | -
argininosuccinate synthase reversible | L-Aspartate + ATP + Citrulline ⇌ AMP + N(omega)-(L-Arginino)succinate + H+ + PPi | cytosol | 6.3.4.5 | RHOSPDRAFT_19037 | -
argininosuccinate lyase | N(omega)-(L-Arginino)succinate ⇌ L-Arginine + Fumarate | cytosol | 4.3.2.1 | RHOSPDRAFT_34884 | -
ornithine transaminase | 2-Oxoglutarate + 2,5-Diaminopentanoate → L-Glutamate + L-Glutamate5-semialdehyde | cytosol | - | RHOSPDRAFT_36425 | -
glutamate 5 kinase | ATP + L-Glutamate → ADP + L-Glutamyl 5-phosphate | cytosol | 2.7.2.11 | RHOSPDRAFT_17262 | -
glutamate-5-semialdehyde dehydrogenase | L-Glutamyl 5-phosphate + H+ + NADH → L-Glutamate5-semialdehyde + NAD + Phosphate | cytosol | - | RHOSPDRAFT_19095 | -
Glutamate-5-semialdehyde dehydrogenase | L-Glutamyl 5-phosphate + H+ + NADPH → L-Glutamate5-semialdehyde + NADP + Phosphate | cytosol | 1.2.1.41 | RHOSPDRAFT_19095 | -
deoxyhypusine synthase cytosolicmitochondrial | H2O [cytosol] + Spermidine [cytosol] + Ubiquinone-6 [m0] → 1,3-Propanediamine [cytosol] + 4-Aminobutanal [cytosol] + Ubiquinol-6 [m0] | several | - | RHOSPDRAFT_14461 | -
L hydroxyproline reductase NADP | 3-Hydroxy-L-1-pyrroline-5-carboxylate + 2 H+ + NADPH → trans-4-Hydroxy-L-proline + NADP | cytosol | 1.5.1.2 | RHOSPDRAFT_17974 | -
L hydroxyproline dehydrogenase NADP mitochondrial | trans-4-Hydroxy-L-proline + NADP → 3-Hydroxy-L-1-pyrroline-5-carboxylate + 2 H+ + NADPH | m0 | 1.5.1.2 | RHOSPDRAFT_32603 | -
L 1 pyrroline 3 hydroxy 5 carboxylate dehydrogenase | 3-Hydroxy-L-1-pyrroline-5-carboxylate + 2 H2O + NAD → (2S,4R)-2-amino-4-hydroxypentanedioate + H+ + NADH | m0 | 1.5.1.12 | RHOSPDRAFT_32603 | -
proline oxidase NAD mitochondrial | NAD + L-Proline → 1-Pyrroline-5-carboxylate + 2 H+ + NADH | m0 | 1.5.1.2 | RHOSPDRAFT_28601 | -
L hydroxyproline dehydrogenase NAD mitochondrial | trans-4-Hydroxy-L-proline + NAD → 3-Hydroxy-L-1-pyrroline-5-carboxylate + 2 H+ + NADH | m0 | 1.5.1.2 | RHOSPDRAFT_32603 | -
2,3-diketo-5-methylthio-1-phosphopentane degradation reaction | 2,3-diketo5-methylthio-1-phosphopentane + 3 H2O → 4-methylthio 2-oxobutyrate + Formate + 6 H+ + Phosphate | cytosol | - | RHOSPDRAFT_36241 | -
urea carboxylase | ATP + H2CO3 + Urea ⇌ ADP + Allophanate + H+ + Phosphate | cytosol | 6.3.4.6 | RHOSPDRAFT_33839 | -
pyrroline 5 carboxylate reductase | 1-Pyrroline-5-carboxylate + 2 H+ + NADPH → NADP + L-Proline | cytosol | 1.5.1.2 | RHOSPDRAFT_17974 | -
L hydroxyproline reductase NAD | 3-Hydroxy-L-1-pyrroline-5-carboxylate + 2 H+ + NADH → trans-4-Hydroxy-L-proline + NAD | cytosol | 1.5.1.2 | RHOSPDRAFT_17974 | -
5'-methylthioadenosine phosphorylase | 5-Methylthioadenosine + Phosphate → 5-Methylthio-5-deoxy-D-ribose 1-phosphate + Adenine | cytosol | - | RHOSPDRAFT_36839 | -
Ornithine Decarboxylase | H+ + 2,5-Diaminopentanoate → CO2 + Putrescine | cytosol | 4.1.1.17 | RHOSPDRAFT_21836 | -
N acteylglutamate synthase mitochondrial | Acetyl-CoA + L-Glutamate → N-Acetyl-L-glutamate + CoA + H+ | m0 | 2.3.1.1 | RHOSPDRAFT_35647 and RHOSPDRAFT_8570 | -
acetylglutamate kinase mitochondrial | N-Acetyl-L-glutamate + ATP → n-acetylglutamyl-phosphate + ADP | m0 | 2.7.2.8 | RHOSPDRAFT_17766 | -
N acetyl g glutamyl phosphate reductase irreversible mitochondrial | n-acetylglutamyl-phosphate + H+ + NADPH → 2-Acetamido-5-oxopentanoate + NADP + Phosphate | m0 | 1.2.1.38 | RHOSPDRAFT_17766 | -
acteylornithine transaminase irreversible mitochondrial | 2-Acetamido-5-oxopentanoate + L-Glutamate → N-Acetylornithine + 2-Oxoglutarate | m0 | 2.6.1.11 | RHOSPDRAFT_31203 | -
Aminobutyraldehyde dehydrogenase mitochondrial | 4-Aminobutanal + H2O + NAD → GABA + 2 H+ + NADH | m0 | 1.2.1.19, 1.2.1.-, 1.2.1.3 | RHOSPDRAFT_25617 | -

Subsystem: Arginine and proline metabolism